Regulon: Glyma.09G238800 targets
Species: Glycine max
Database: PlantRegMap
Method: promoter motif matches that lie in conserved elements or pass the FunTFBS conservation filter

Targets with a functional binding site (FunTFBS) (198):
Glyma.07G027000 Glyma.12G210800 Glyma.19G032600 Glyma.09G091800 Glyma.17G106900 Glyma.17G129600 Glyma.13G292800 Glyma.20G077400 Glyma.13G148600 Glyma.02G266400 Glyma.03G248200 Glyma.05G234900 Glyma.14G172600 Glyma.07G265400 Glyma.07G021000 Glyma.10G163400 Glyma.01G088000 Glyma.17G002100 Glyma.06G054000 Glyma.06G158500 Glyma.16G007200 Glyma.11G214800 Glyma.06G318000 Glyma.09G034500 Glyma.12G210900
Glyma.15G239700 Glyma.03G035600 Glyma.16G078700 Glyma.13G166200 Glyma.20G130900 Glyma.07G177500 Glyma.18G245800 Glyma.15G254900 Glyma.09G137100 Glyma.13G046400 Glyma.15G198500 Glyma.01G049900 Glyma.08G188500 Glyma.08G108600 Glyma.06G294100 Glyma.14G111000 Glyma.01G054100 Glyma.05G025200 Glyma.02G235900 Glyma.15G145500 Glyma.13G344500 Glyma.20G185900 Glyma.14G099500 Glyma.14G067200 Glyma.12G105700
Glyma.03G132300 Glyma.13G200300 Glyma.17G015400 Glyma.01G047400 Glyma.08G359500 Glyma.05G201400 Glyma.01G189000 Glyma.13G047100 Glyma.12G000800 Glyma.06G147800 Glyma.03G107500 Glyma.05G013500 Glyma.16G079700 Glyma.13G164000 Glyma.13G316300 Glyma.07G203000 Glyma.01G049000 Glyma.20G229400 Glyma.14G175700 Glyma.09G175000 Glyma.08G319200 Glyma.15G114300 Glyma.18G134100 Glyma.14G176600 Glyma.02G100100
Glyma.03G143000 Glyma.03G092700 Glyma.02G205800 Glyma.09G200800 Glyma.10G209700 Glyma.10G077900 Glyma.05G067500 Glyma.03G150800 Glyma.13G110700 Glyma.03G157100 Glyma.12G043300 Glyma.04G131100 Glyma.08G106300 Glyma.08G212000 Glyma.15G221000 Glyma.13G310900 Glyma.13G257500 Glyma.18G292200 Glyma.19G107300 Glyma.01G047900 Glyma.05G154300 Glyma.13G147500 Glyma.15G094900 Glyma.17G113900 Glyma.06G191200
Glyma.12G035100 Glyma.20G231100 Glyma.08G220800 Glyma.06G127900 Glyma.18G060100 Glyma.12G180000 Glyma.13G355200 Glyma.08G006200 Glyma.03G244400 Glyma.18G214200 Glyma.15G087000 Glyma.20G121900 Glyma.15G079400 Glyma.12G035000 Glyma.15G239600 Glyma.19G215400 Glyma.01G048700 Glyma.15G119400 Glyma.18G231200 Glyma.15G207800 Glyma.02G110300 Glyma.15G238600 Glyma.08G327000 Glyma.18G218700 Glyma.04G035200
Glyma.18G154900 Glyma.19G178100 Glyma.10G294400 Glyma.12G075100 Glyma.13G157100 Glyma.01G121600 Glyma.16G048700 Glyma.14G203900 Glyma.19G099300 Glyma.06G137200 Glyma.17G087000 Glyma.06G141100 Glyma.06G137300 Glyma.20G172900 Glyma.01G235700 Glyma.13G307300 Glyma.09G267100 Glyma.19G069400 Glyma.09G179600 Glyma.07G266600 Glyma.07G134300 Glyma.10G264700 Glyma.15G133700 Glyma.08G268600 Glyma.15G198000
Glyma.16G159700 Glyma.09G040400 Glyma.02G013600 Glyma.09G129100 Glyma.13G345500 Glyma.13G303000 Glyma.06G137100 Glyma.12G100600 Glyma.19G045200 Glyma.19G036600 Glyma.12G136100 Glyma.01G132600 Glyma.18G109200 Glyma.05G056600 Glyma.08G282800 Glyma.05G223400 Glyma.14G167100 Glyma.13G181200 Glyma.15G169100 Glyma.08G305400 Glyma.06G324200 Glyma.19G087600 Glyma.19G143000 Glyma.06G280900 Glyma.08G268400
Glyma.03G040300 Glyma.02G030800 Glyma.09G038200 Glyma.13G005300 Glyma.11G254700 Glyma.13G060300 Glyma.12G216300 Glyma.04G062800 Glyma.03G020700 Glyma.16G062200 Glyma.02G170500 Glyma.13G320800 Glyma.01G033700 Glyma.13G145000 Glyma.20G094700 Glyma.08G293800 Glyma.10G162100 Glyma.14G152300 Glyma.07G201800 Glyma.11G153200 Glyma.16G100100 Glyma.10G205300 Glyma.01G182700

Targets with a motif in a conserved element (1113):
Glyma.19G050300, Glyma.20G225000, Glyma.08G136100, Glyma.19G100900, Glyma.19G194900, Glyma.13G152300, Glyma.16G014800, Glyma.04G057800, Glyma.10G095800, Glyma.12G022100, Glyma.17G246200, Glyma.04G244200, Glyma.20G247700, Glyma.09G065500, Glyma.03G262900, Glyma.03G113900, Glyma.08G154300, Glyma.08G191800, Glyma.08G256500, Glyma.09G067000, Glyma.04G032200, Glyma.10G041500, Glyma.09G205700, Glyma.20G080200, Glyma.18G096800,
Glyma.01G014700, Glyma.04G239500, Glyma.14G143600, Glyma.06G101700, Glyma.13G045200, Glyma.04G109300, Glyma.03G056900, Glyma.20G024600, Glyma.13G231100, Glyma.03G082000, Glyma.10G087700, Glyma.06G117700, Glyma.17G186700, Glyma.13G218700, Glyma.10G203100, Glyma.11G115400, Glyma.10G139500, Glyma.08G053300, Glyma.01G059300, Glyma.04G075100, Glyma.10G114500, Glyma.15G191800, Glyma.06G024100, Glyma.11G240300, Glyma.01G106000,
Glyma.01G233900, Glyma.16G185300, Glyma.20G124000, Glyma.14G210800, Glyma.05G156700, Glyma.15G114600, Glyma.18G050400, Glyma.05G112100, Glyma.20G073600, Glyma.14G145500, Glyma.15G180700, Glyma.16G090500, Glyma.05G007100, Glyma.08G187400, Glyma.11G126200, Glyma.08G226900, Glyma.07G133800, Glyma.01G031200, Glyma.08G160400, Glyma.18G092500, Glyma.11G011100, Glyma.02G273900, Glyma.16G206900, Glyma.15G225600, Glyma.15G107200,
Glyma.07G141600, Glyma.17G093200, Glyma.17G057100, Glyma.12G072800, Glyma.11G170600, Glyma.18G014700, Glyma.03G233300, Glyma.17G246100, Glyma.16G050300, Glyma.03G006900, Glyma.01G047300, Glyma.02G051000, Glyma.06G275600, Glyma.11G043200, Glyma.07G271600, Glyma.02G162500, Glyma.04G206800, Glyma.02G095400, Glyma.07G089000, Glyma.01G087500, Glyma.10G195000, Glyma.17G053800, Glyma.09G109500, Glyma.06G153200, Glyma.05G183000,
Glyma.06G076100, Glyma.19G018000, Glyma.01G014800, Glyma.02G068200, Glyma.U037300, Glyma.18G218900, Glyma.20G033400, Glyma.14G222100, Glyma.14G221700, Glyma.15G164000, Glyma.17G212900, Glyma.20G183500, Glyma.10G043900, Glyma.04G143600, Glyma.16G023400, Glyma.05G051700, Glyma.11G230600, Glyma.11G028700, Glyma.10G011800, Glyma.02G196500, Glyma.20G199700, Glyma.04G026000, Glyma.10G125700, Glyma.12G190600, Glyma.17G170000,
Glyma.14G175900, Glyma.07G133700, Glyma.01G224600, Glyma.12G197700, Glyma.13G319000, Glyma.06G177800, Glyma.09G190800, Glyma.02G244400, Glyma.02G097800, Glyma.11G097600, Glyma.20G211000, Glyma.06G114900, Glyma.18G284100, Glyma.06G114000, Glyma.01G136800, Glyma.13G254000, Glyma.01G093700, Glyma.16G083000, Glyma.18G133000, Glyma.04G036700, Glyma.03G227100, Glyma.02G219400, Glyma.11G184800, Glyma.13G236800, Glyma.08G041500,
Glyma.05G091100, Glyma.10G125000, Glyma.19G255800, Glyma.14G040100, Glyma.05G150200, Glyma.13G249600, Glyma.08G126500, Glyma.10G277300, Glyma.13G121000, Glyma.13G304300, Glyma.10G229800, Glyma.17G017000, Glyma.01G209300, Glyma.02G277400, Glyma.04G177500, Glyma.10G178000, Glyma.16G000100, Glyma.09G234200, Glyma.18G133200, Glyma.08G124800, Glyma.02G178100, Glyma.13G233600, Glyma.15G026000, Glyma.15G143900, Glyma.01G036200,
Glyma.16G080200, Glyma.10G069700, Glyma.19G030600, Glyma.18G105000, Glyma.03G039700, Glyma.20G180000, Glyma.10G128200, Glyma.02G101400, Glyma.02G273800, Glyma.18G108200, Glyma.11G207600, Glyma.18G022000, Glyma.05G168100, Glyma.20G054700, Glyma.03G226400, Glyma.13G340700, Glyma.08G334700, Glyma.01G133900, Glyma.13G196200, Glyma.15G080300, Glyma.02G215300, Glyma.18G212100, Glyma.10G248000, Glyma.15G226400, Glyma.06G218600,
Glyma.04G173100, Glyma.11G094800, Glyma.02G305800, Glyma.14G103200, Glyma.17G257400, Glyma.08G003200, Glyma.13G079800, Glyma.03G018800, Glyma.18G067400, Glyma.15G246400, Glyma.19G009600, Glyma.08G317300, Glyma.02G074800, Glyma.11G051200, Glyma.15G275900, Glyma.20G247900, Glyma.04G138200, Glyma.11G078000, Glyma.13G254400, Glyma.12G150200, Glyma.14G046600, Glyma.09G115400, Glyma.20G189400, Glyma.10G075200, Glyma.14G090500,
Glyma.08G034000, Glyma.10G204600, Glyma.03G078800, Glyma.18G245300, Glyma.20G158200, Glyma.07G123100, Glyma.02G208400, Glyma.18G103200, Glyma.11G057300, Glyma.13G275200, Glyma.13G306300, Glyma.18G191600, Glyma.10G025300, Glyma.13G339900, Glyma.08G289800, Glyma.13G291800, Glyma.03G185800, Glyma.15G150300, Glyma.17G179000, Glyma.17G199600, Glyma.13G264600, Glyma.04G164300, Glyma.11G152500, Glyma.19G223900, Glyma.02G179000,
Glyma.09G232700, Glyma.18G171800, Glyma.17G072000, Glyma.20G249900, Glyma.06G030800, Glyma.12G207700, Glyma.08G334900, Glyma.08G003500, Glyma.10G228900, Glyma.01G089800, Glyma.10G070600, Glyma.15G197600, Glyma.06G266900, Glyma.04G206200, Glyma.13G015600, Glyma.20G100900, Glyma.15G057500, Glyma.11G109900, Glyma.20G087500, Glyma.07G096600, Glyma.02G303800, Glyma.14G132400, Glyma.10G162400, Glyma.19G212700, Glyma.10G272700,
Glyma.11G213200, Glyma.16G101700, Glyma.05G107400, Glyma.01G113500, Glyma.12G020900, Glyma.17G038100, Glyma.14G153600, Glyma.14G020000, Glyma.17G038700, Glyma.13G283200, Glyma.11G074900, Glyma.08G214500, Glyma.20G123700, Glyma.14G025000, Glyma.11G137000, Glyma.U015600, Glyma.01G232400, Glyma.06G201500, Glyma.18G171200, Glyma.17G090900, Glyma.20G211200, Glyma.04G256300, Glyma.03G226300, Glyma.16G013300, Glyma.03G156400,
Glyma.08G213700, Glyma.06G163600, Glyma.02G070000, Glyma.04G236800, Glyma.03G203500, Glyma.15G156400, Glyma.06G018700, Glyma.05G056300, Glyma.01G213000, Glyma.18G134800, Glyma.07G177200, Glyma.15G025500, Glyma.01G174700, Glyma.15G144800, Glyma.05G122500, Glyma.01G036400, Glyma.09G096100, Glyma.19G111400, Glyma.02G107300, Glyma.20G016800, Glyma.01G088800, Glyma.14G141900, Glyma.04G013400, Glyma.15G266800, Glyma.01G234000,
Glyma.11G116700, Glyma.14G196900, Glyma.17G098900, Glyma.12G071000, Glyma.14G027100, Glyma.11G131100, Glyma.04G139700, Glyma.14G028600, Glyma.01G196600, Glyma.19G088100, Glyma.17G143600, Glyma.20G041700, Glyma.08G008900, Glyma.10G127500, Glyma.16G070000, Glyma.05G193900, Glyma.12G219300, Glyma.12G192900, Glyma.15G226200, Glyma.09G152300, Glyma.10G236300, Glyma.01G052800, Glyma.19G095100, Glyma.16G216300, Glyma.04G208100,
Glyma.09G245800, Glyma.15G008300, Glyma.02G212200, Glyma.07G030000, Glyma.04G041900, Glyma.12G086500, Glyma.07G014400, Glyma.01G068500, Glyma.16G018000, Glyma.11G030600, Glyma.20G146100, Glyma.20G114300, Glyma.16G093300, Glyma.02G197300, Glyma.17G026100, Glyma.04G084700, Glyma.10G107600, Glyma.09G086800, Glyma.18G094700, Glyma.13G245400, Glyma.16G106600, Glyma.10G136100, Glyma.04G142900, Glyma.10G177800, Glyma.11G133700,
Glyma.18G276300, Glyma.16G218400, Glyma.18G155900, Glyma.17G063900, Glyma.15G109200, Glyma.12G153900, Glyma.17G059800, Glyma.08G284200, Glyma.06G183200, Glyma.10G144500, Glyma.11G054200, Glyma.16G017900, Glyma.02G224400, Glyma.20G078700, Glyma.06G289800, Glyma.13G147300, Glyma.05G210900, Glyma.10G060000, Glyma.02G263700, Glyma.01G076600, Glyma.06G026700, Glyma.13G202800, Glyma.17G063600, Glyma.09G284500, Glyma.09G184100,
Glyma.05G107700, Glyma.20G044000, Glyma.07G129000, Glyma.18G039400, Glyma.17G113300, Glyma.07G110400, Glyma.20G088200, Glyma.19G200300, Glyma.03G258200, Glyma.09G062600, Glyma.05G088600, Glyma.05G234200, Glyma.11G045900, Glyma.18G201400, Glyma.07G146400, Glyma.02G154400, Glyma.13G315900, Glyma.06G081700, Glyma.09G010100, Glyma.01G198500, Glyma.10G098500, Glyma.17G205600, Glyma.06G198200, Glyma.09G213900, Glyma.09G127100,
Glyma.06G055600, Glyma.02G305000, Glyma.07G089300, Glyma.10G216100, Glyma.08G190900, Glyma.10G294100, Glyma.03G048000, Glyma.03G060700, Glyma.13G103100, Glyma.09G091400, Glyma.14G079000, Glyma.11G255100, Glyma.15G168200, Glyma.09G094800, Glyma.14G170700, Glyma.02G132000, Glyma.08G299400, Glyma.08G361400, Glyma.12G173700, Glyma.16G030900, Glyma.17G139000, Glyma.04G204600, Glyma.04G137300, Glyma.07G057200, Glyma.15G017700,
Glyma.15G180400, Glyma.04G231900, Glyma.06G110100, Glyma.11G117900, Glyma.20G075700, Glyma.02G195700, Glyma.05G225500, Glyma.06G283900, Glyma.13G330700, Glyma.17G240400, Glyma.10G156400, Glyma.09G038800, Glyma.01G072500, Glyma.05G115500, Glyma.14G173900, Glyma.10G214700, Glyma.08G161000, Glyma.07G086200, Glyma.17G241700, Glyma.06G208200, Glyma.20G249400, Glyma.01G035300, Glyma.17G113500, Glyma.07G190100, Glyma.12G227700,
Glyma.16G204700, Glyma.13G263700, Glyma.09G052100, Glyma.02G215400, Glyma.18G121800, Glyma.14G091200, Glyma.12G164400, Glyma.12G144700, Glyma.12G189300, Glyma.08G287900, Glyma.15G071400, Glyma.15G194900, Glyma.08G021800, Glyma.20G242000, Glyma.01G139600, Glyma.17G198000, Glyma.07G258100, Glyma.19G000500, Glyma.09G282900, Glyma.20G029900, Glyma.15G148900, Glyma.06G034300, Glyma.14G074900, Glyma.16G086200, Glyma.08G196400,
Glyma.06G304400, Glyma.07G112800, Glyma.11G067300, Glyma.19G037600, Glyma.06G168100, Glyma.18G163000, Glyma.04G041800, Glyma.16G187000, Glyma.11G165500, Glyma.02G140500, Glyma.12G214700, Glyma.14G142900, Glyma.09G284200, Glyma.20G121800, Glyma.07G237500, Glyma.03G040000, Glyma.04G255600, Glyma.16G112100, Glyma.04G131500, Glyma.03G237200, Glyma.18G067800, Glyma.08G007500, Glyma.11G086400, Glyma.16G026200, Glyma.03G227000,
Glyma.20G008800, Glyma.05G086900, Glyma.19G050700, Glyma.15G197700, Glyma.12G085500, Glyma.04G105900, Glyma.19G046000, Glyma.17G144300, Glyma.06G021100, Glyma.06G308900, Glyma.02G019200, Glyma.06G225500, Glyma.20G005200, Glyma.16G087900, Glyma.14G103300, Glyma.20G155400, Glyma.02G157500, Glyma.03G259000, Glyma.08G024200, Glyma.02G182300, Glyma.07G208400, Glyma.08G211700, Glyma.10G218000, Glyma.02G250900, Glyma.13G170300,
Glyma.U026800, Glyma.06G218000, Glyma.06G146500, Glyma.17G039000, Glyma.11G093300, Glyma.11G008600, Glyma.11G167300, Glyma.11G046100, Glyma.08G034900, Glyma.03G059700, Glyma.02G166000, Glyma.04G164200, Glyma.04G031300, Glyma.06G028300, Glyma.10G034200, Glyma.17G008600, Glyma.05G187300, Glyma.07G087000, Glyma.13G300400, Glyma.17G154400, Glyma.01G075600, Glyma.10G199500, Glyma.06G127500, Glyma.10G074200, Glyma.07G042200,
Glyma.10G110200, Glyma.06G030200, Glyma.10G291000, Glyma.10G188000, Glyma.14G073600, Glyma.12G101500, Glyma.17G248800, Glyma.11G212500, Glyma.08G233000, Glyma.10G013700, Glyma.02G269900, Glyma.06G026900, Glyma.03G095400, Glyma.13G077000, Glyma.02G251000, Glyma.11G249200, Glyma.16G204600, Glyma.14G170000, Glyma.08G258700, Glyma.10G029700, Glyma.U002100, Glyma.18G267600, Glyma.03G068100, Glyma.08G087300, Glyma.11G012600,
Glyma.18G291400, Glyma.15G064700, Glyma.18G233900, Glyma.16G096000, Glyma.10G288100, Glyma.02G013100, Glyma.11G235000, Glyma.16G153500, Glyma.18G247400, Glyma.07G038200, Glyma.17G177100, Glyma.10G034700, Glyma.07G086100, Glyma.19G039400, Glyma.04G166200, Glyma.16G194300, Glyma.12G046700, Glyma.01G070300, Glyma.04G227700, Glyma.12G143500, Glyma.18G061100, Glyma.11G010500, Glyma.10G269300, Glyma.20G035100, Glyma.09G264300,
Glyma.09G195800, Glyma.16G201500, Glyma.18G280800, Glyma.03G004300, Glyma.U001600, Glyma.12G104900, Glyma.15G092000, Glyma.11G188000, Glyma.02G307300, Glyma.05G158400, Glyma.15G015400, Glyma.08G081900, Glyma.18G054000, Glyma.08G062000, Glyma.15G228400, Glyma.08G023300, Glyma.01G221300, Glyma.19G045600, Glyma.13G118600, Glyma.09G045500, Glyma.09G154100, Glyma.09G042700, Glyma.05G195900, Glyma.13G067100, Glyma.17G106100,
Glyma.07G024400, Glyma.11G162300, Glyma.16G115800, Glyma.06G310200, Glyma.20G017300, Glyma.07G110100, Glyma.02G221000, Glyma.07G141300, Glyma.03G134500, Glyma.10G178900, Glyma.06G001600, Glyma.07G073200, Glyma.05G095900, Glyma.05G226100, Glyma.15G144900, Glyma.07G056500, Glyma.07G144900, Glyma.11G124500, Glyma.06G035600, Glyma.15G164100, Glyma.19G073500, Glyma.04G216600, Glyma.11G045100, Glyma.07G120200, Glyma.11G210800,
Glyma.11G169600, Glyma.13G119400, Glyma.13G364500, Glyma.01G016800, Glyma.06G005900, Glyma.08G303400, Glyma.16G115100, Glyma.19G177400, Glyma.12G005300, Glyma.16G004000, Glyma.13G110200, Glyma.14G153200, Glyma.01G010400, Glyma.01G131900, Glyma.02G165400, Glyma.17G086300, Glyma.04G143700, Glyma.09G095400, Glyma.15G182100, Glyma.05G241000, Glyma.02G145300, Glyma.15G163800, Glyma.06G174200, Glyma.16G069300, Glyma.14G173500,
Glyma.17G049500, Glyma.14G114300, Glyma.01G030100, Glyma.07G244700, Glyma.09G190700, Glyma.09G172500, Glyma.03G257500, Glyma.17G138100, Glyma.16G067600, Glyma.17G097900, Glyma.17G082200, Glyma.16G029000, Glyma.01G113900, Glyma.17G211700, Glyma.20G122200, Glyma.07G109800, Glyma.U038500, Glyma.13G122400, Glyma.16G188100, Glyma.13G078500, Glyma.18G186300, Glyma.13G282000, Glyma.12G096000, Glyma.04G144300, Glyma.17G155500,
Glyma.13G207100, Glyma.04G026800, Glyma.11G000900, Glyma.19G081600, Glyma.01G213200, Glyma.11G228000, Glyma.17G228800, Glyma.06G135700, Glyma.13G312500, Glyma.16G144700, Glyma.09G207400, Glyma.12G002800, Glyma.10G246500, Glyma.13G279600, Glyma.02G288000, Glyma.08G292000, Glyma.20G069000, Glyma.06G056700, Glyma.07G001100, Glyma.07G055200, Glyma.20G083500, Glyma.16G183000, Glyma.15G256500, Glyma.20G001800, Glyma.13G326000,
Glyma.13G286900, Glyma.18G189100, Glyma.01G242700, Glyma.15G131000, Glyma.12G213400, Glyma.10G098600, Glyma.09G039600, Glyma.02G296900, Glyma.11G008900, Glyma.04G223800, Glyma.20G185300, Glyma.07G273200, Glyma.U019800, Glyma.10G003600, Glyma.12G025100, Glyma.05G010200, Glyma.01G158300, Glyma.03G250100, Glyma.09G284600, Glyma.19G007600, Glyma.08G113200, Glyma.18G107200, Glyma.08G279700, Glyma.07G269800, Glyma.09G007800,
Glyma.18G191800, Glyma.02G155900, Glyma.20G141600, Glyma.03G057200, Glyma.11G073900, Glyma.11G028900, Glyma.20G177200, Glyma.20G177500, Glyma.13G366400, Glyma.02G113400, Glyma.13G165000, Glyma.17G115700, Glyma.05G013000, Glyma.06G047900, Glyma.05G228000, Glyma.16G101800, Glyma.16G053400, Glyma.13G102000, Glyma.02G215900, Glyma.13G182700, Glyma.08G145600, Glyma.02G049900, Glyma.20G040000, Glyma.12G068600, Glyma.08G095200,
Glyma.09G073200, Glyma.13G234800, Glyma.04G194400, Glyma.12G146900, Glyma.17G091300, Glyma.18G300300, Glyma.09G269900, Glyma.03G175300, Glyma.01G038800, Glyma.07G209600, Glyma.17G142900, Glyma.05G098000, Glyma.13G183900, Glyma.13G128800, Glyma.14G062100, Glyma.20G164200, Glyma.04G105400, Glyma.16G041500, Glyma.05G039900, Glyma.09G102500, Glyma.08G048000, Glyma.19G071000, Glyma.15G225400, Glyma.17G126500, Glyma.09G187700,
Glyma.19G119000, Glyma.10G145200, Glyma.11G136800, Glyma.13G237600, Glyma.13G298300, Glyma.02G166600, Glyma.03G130000, Glyma.07G128400, Glyma.10G145900, Glyma.08G249500, Glyma.17G156600, Glyma.13G353100, Glyma.10G184900, Glyma.11G014500, Glyma.04G195500, Glyma.15G220200, Glyma.07G250400, Glyma.08G365300, Glyma.17G047500, Glyma.20G096700, Glyma.03G101900, Glyma.05G040500, Glyma.07G043200, Glyma.19G116000, Glyma.12G183300,
Glyma.19G199200, Glyma.15G180800, Glyma.09G024700, Glyma.04G010500, Glyma.20G172100, Glyma.05G060600, Glyma.16G185500, Glyma.02G294000, Glyma.05G226200, Glyma.07G015300, Glyma.11G147200, Glyma.19G212600, Glyma.09G061900, Glyma.11G175900, Glyma.12G199300, Glyma.19G103900, Glyma.04G115300, Glyma.06G145500, Glyma.08G216700, Glyma.14G188500, Glyma.04G034900, Glyma.08G128100, Glyma.05G211700, Glyma.14G221500, Glyma.03G005500,
Glyma.20G155800, Glyma.12G021200, Glyma.10G258800, Glyma.04G029100, Glyma.08G139800, Glyma.09G225400, Glyma.15G078200, Glyma.19G244100, Glyma.13G160700, Glyma.08G224700, Glyma.16G186900, Glyma.09G183700, Glyma.09G023800, Glyma.14G190200, Glyma.02G294400, Glyma.13G089800, Glyma.10G058600, Glyma.15G028900, Glyma.04G166500, Glyma.11G245000, Glyma.19G096300, Glyma.09G284300, Glyma.01G198700, Glyma.17G136600, Glyma.15G190500,
Glyma.03G154600, Glyma.12G201800, Glyma.14G008900, Glyma.02G081300, Glyma.07G062800, Glyma.19G136300, Glyma.07G179000, Glyma.01G075200, Glyma.05G061900, Glyma.17G181800, Glyma.20G212300, Glyma.09G073000, Glyma.19G132300, Glyma.03G065800, Glyma.06G233500, Glyma.17G051100, Glyma.16G156700, Glyma.12G075200, Glyma.15G225100, Glyma.01G149800, Glyma.04G197400, Glyma.02G255000, Glyma.18G059800, Glyma.17G009200, Glyma.13G264800,
Glyma.19G054200, Glyma.14G069600, Glyma.05G155300, Glyma.04G097100, Glyma.05G029000, Glyma.08G270600, Glyma.19G096400, Glyma.13G311200, Glyma.17G198200, Glyma.14G004800, Glyma.01G056900, Glyma.02G062700, Glyma.20G185100, Glyma.08G018000, Glyma.13G218100, Glyma.07G198900, Glyma.11G091800, Glyma.12G190500, Glyma.10G058200, Glyma.11G132100, Glyma.20G077300, Glyma.05G045800, Glyma.11G012500, Glyma.20G072000, Glyma.07G092400,
Glyma.12G172600, Glyma.13G283300, Glyma.16G205700, Glyma.17G077200, Glyma.11G184600, Glyma.19G041000, Glyma.09G048300, Glyma.12G006600, Glyma.03G041600, Glyma.12G112800, Glyma.03G051200, Glyma.05G035700, Glyma.08G300800, Glyma.17G012000, Glyma.02G309300, Glyma.09G039700, Glyma.15G095200, Glyma.11G046200, Glyma.20G191400, Glyma.12G117000, Glyma.17G045800, Glyma.07G257100, Glyma.14G101800, Glyma.03G245400, Glyma.13G112200,
Glyma.08G232900, Glyma.19G032200, Glyma.18G154300, Glyma.20G117200, Glyma.13G131400, Glyma.12G012300, Glyma.07G124700, Glyma.07G224300, Glyma.05G182100, Glyma.14G187300, Glyma.09G091200, Glyma.10G209800, Glyma.13G195200, Glyma.06G157600, Glyma.01G073400, Glyma.16G210700, Glyma.13G290500, Glyma.15G034500, Glyma.20G043300, Glyma.07G215100, Glyma.10G181400, Glyma.11G248000, Glyma.04G141500, Glyma.05G213900, Glyma.15G107000,
Glyma.14G153800, Glyma.03G017800, Glyma.06G226500, Glyma.10G245700, Glyma.15G113500, Glyma.10G261600, Glyma.17G072200, Glyma.18G267400, Glyma.06G124300, Glyma.13G095300, Glyma.01G128700, Glyma.17G118100, Glyma.10G111800, Glyma.12G140700, Glyma.13G258600, Glyma.16G027400, Glyma.07G092000, Glyma.14G133500, Glyma.14G192100, Glyma.13G108300, Glyma.17G133800, Glyma.13G218000, Glyma.20G165100, Glyma.12G171000, Glyma.07G029300,
Glyma.09G044200, Glyma.12G065500, Glyma.13G358000, Glyma.19G041500, Glyma.17G206000, Glyma.11G249800, Glyma.03G105600, Glyma.12G213700, Glyma.07G193900, Glyma.11G001600, Glyma.20G188000, Glyma.18G024900, Glyma.09G147300, Glyma.14G010900, Glyma.10G174100, Glyma.01G189100, Glyma.02G263600, Glyma.02G045000, Glyma.13G210900, Glyma.02G152000, Glyma.10G215200, Glyma.18G185600, Glyma.20G212200, Glyma.12G203100, Glyma.18G246600,
Glyma.02G217100, Glyma.03G012200, Glyma.18G191900, Glyma.17G029200, Glyma.03G223000, Glyma.15G095800, Glyma.06G030500, Glyma.09G159400, Glyma.17G258700, Glyma.13G309800, Glyma.14G159700, Glyma.02G061100, Glyma.01G213500, Glyma.08G207500, Glyma.11G242400, Glyma.17G260400, Glyma.01G147900, Glyma.08G233800, Glyma.04G199400, Glyma.07G049300, Glyma.18G277900, Glyma.03G226600, Glyma.02G143900, Glyma.08G280400, Glyma.10G031100,
Glyma.01G083200, Glyma.05G054200, Glyma.04G174500, Glyma.03G119100, Glyma.U038400, Glyma.03G220000, Glyma.06G170100, Glyma.02G058500, Glyma.02G306500, Glyma.13G224900, Glyma.07G026500, Glyma.04G137400, Glyma.09G145400, Glyma.06G113000, Glyma.04G052200, Glyma.03G244100, Glyma.09G083400, Glyma.09G156200, Glyma.12G070900, Glyma.01G211500, Glyma.03G246600, Glyma.17G077600, Glyma.18G167000, Glyma.04G039800, Glyma.02G233600,
Glyma.13G272600, Glyma.08G202100, Glyma.06G243600, Glyma.13G294200, Glyma.05G031400, Glyma.07G067600, Glyma.18G060400, Glyma.17G157600, Glyma.09G080500, Glyma.15G049600, Glyma.04G256100, Glyma.13G100100, Glyma.10G265000
